Organism: Loktanella salsilacus 1A07899, genome GCF_024206795.1 (Alphaproteobacteria); 12 of 12 orthologous groups of one pathway present.

- ArgA, N-acetylglutamate synthase (COG1246; EC 2.3.1.1): KBW81_RS02570 (WP_254248213.1, 150 aa)
- ArgJ, Glutamate N-acetyltransferase (ornithine transacetylase) (COG1364; EC 2.3.1.1;EC 2.3.1.35): KBW81_RS15570 (WP_254247801.1, 403 aa)
- ArgB, N-acetylglutamate kinase (COG0548; EC 2.7.2.8): KBW81_RS01095 (WP_175499299.1, 292 aa)
- ArgC, N-acetyl-gamma-glutamylphosphate reductase (COG0002; EC 1.2.1.38): KBW81_RS06120 (WP_254248688.1, 342 aa)
- ArgD, Acetylornithine aminotransferase (COG0160; EC 2.6.1.11): KBW81_RS04850 (WP_254248534.1, 468 aa)
- ArgD, Acetylornithine aminotransferase (COG4992; EC 2.6.1.11;EC 2.6.1.17): KBW81_RS11530 (WP_254247266.1, 389 aa)
- ArgE, Acetylornithine deacetylase (COG0624; EC 3.5.1.16): KBW81_RS05885 (WP_254248660.1, 460 aa), KBW81_RS09535 (WP_254246994.1, 387 aa), KBW81_RS16285 (WP_254247896.1, 382 aa), KBW81_RS16375 (WP_254247909.1, 416 aa)
- CarA, Carbamoylphosphate synthase small subunit (COG0505; EC 6.3.5.5): KBW81_RS10710 (WP_090189345.1, 387 aa)
- CarB, Carbamoylphosphate synthase large subunit (COG0458; EC 6.3.5.5): KBW81_RS11645 (WP_090190329.1, 1110 aa)
- ArgF, Ornithine carbamoyltransferase (COG0078; EC 2.1.3.3): KBW81_RS11525 (WP_090190368.1, 300 aa), KBW81_RS17220 (WP_090189095.1, 333 aa)
- ArgG, Argininosuccinate synthase (COG0137; EC 6.3.4.5): KBW81_RS15690 (WP_090188830.1, 405 aa)
- ArgH, Argininosuccinate lyase (COG0165; EC 4.3.2.1): KBW81_RS02415 (WP_254248191.1, 462 aa), KBW81_RS17280 (WP_254249369.1, 499 aa)

Pathway or system: Arginine biosynthesis.
